LOC_Os05g41070 targets
Oryza sativa Japonica Group, PlantRegMap

Family: bZIP
Method: promoter motif matches that lie in conserved elements or pass the FunTFBS conservation filter

Targets with a functional binding site (FunTFBS) (96):
ChrUn.fgenesh.gene.45, LOC_Os01g11946, LOC_Os01g12670, LOC_Os01g15270, LOC_Os01g39310, LOC_Os01g40210, LOC_Os01g53420, LOC_Os01g56560, LOC_Os01g69900, LOC_Os02g02900, LOC_Os02g03560, LOC_Os02g08150, LOC_Os02g15240, LOC_Os02g15250, LOC_Os02g27280, LOC_Os02g33710, LOC_Os02g37060, LOC_Os02g43720, LOC_Os02g45000, LOC_Os02g49870, LOC_Os02g51080, LOC_Os02g56500, LOC_Os02g56970, LOC_Os03g16570, LOC_Os03g17690,
LOC_Os03g22790, LOC_Os03g31230, LOC_Os03g43430, LOC_Os03g50470, LOC_Os03g53620, LOC_Os03g55820, LOC_Os03g60370, LOC_Os03g62510, LOC_Os04g36062, LOC_Os04g36859, LOC_Os04g45810, LOC_Os04g53760, LOC_Os04g55050, LOC_Os04g57480, LOC_Os04g57490, LOC_Os05g04500, LOC_Os05g06560, LOC_Os05g06890, LOC_Os05g08710, LOC_Os05g11600, LOC_Os05g24660, LOC_Os05g25520, LOC_Os05g40180, LOC_Os05g40280, LOC_Os05g41120,
LOC_Os05g42190, LOC_Os06g06100, LOC_Os06g14560, LOC_Os06g15400, LOC_Os06g19390, LOC_Os06g19630, LOC_Os06g29430, LOC_Os06g40410, LOC_Os06g45840, LOC_Os06g46430, LOC_Os06g47350, LOC_Os07g08390, LOC_Os07g10840, LOC_Os07g14280, LOC_Os08g02390, LOC_Os08g05890, LOC_Os08g06330, LOC_Os08g27960, LOC_Os08g29600, LOC_Os08g33460, LOC_Os08g34840, LOC_Os08g37140, LOC_Os08g40570, LOC_Os08g45110, LOC_Os09g02450,
LOC_Os09g15670, LOC_Os09g19960, LOC_Os09g26580, LOC_Os09g26590, LOC_Os09g27330, LOC_Os09g29060, LOC_Os09g34060, LOC_Os09g36030, LOC_Os10g27460, LOC_Os10g27470, LOC_Os10g40130, LOC_Os11g06770, LOC_Os11g07100, LOC_Os11g08210, LOC_Os11g09280, LOC_Os11g24120, LOC_Os12g04934, LOC_Os12g05650, LOC_Os12g08700, LOC_Os12g38780, LOC_Os12g43790

Targets with a motif in a conserved element (187):
LOC_Os01g07880, LOC_Os01g07970, LOC_Os01g10520, LOC_Os01g15320, LOC_Os01g22990, LOC_Os01g24710, LOC_Os01g25090, LOC_Os01g37510, LOC_Os01g37832, LOC_Os01g47270, LOC_Os01g54050, LOC_Os01g54560, LOC_Os01g56150, LOC_Os01g56160, LOC_Os01g58220, LOC_Os01g60309, LOC_Os01g61030, LOC_Os01g62650, LOC_Os01g64949, LOC_Os01g64960, LOC_Os01g70100, LOC_Os02g05630, LOC_Os02g07480, LOC_Os02g08100, LOC_Os02g10390,
LOC_Os02g12810, LOC_Os02g19990, LOC_Os02g26120, LOC_Os02g27000, LOC_Os02g36880, LOC_Os02g43340, LOC_Os02g44090, LOC_Os02g45940, LOC_Os02g45950, LOC_Os02g47020, LOC_Os02g47130, LOC_Os02g47150, LOC_Os02g47370, LOC_Os02g57830, LOC_Os02g57840, LOC_Os03g02150, LOC_Os03g02780, LOC_Os03g02890, LOC_Os03g04770, LOC_Os03g05750, LOC_Os03g10140, LOC_Os03g11140, LOC_Os03g11900, LOC_Os03g16700, LOC_Os03g20170,
LOC_Os03g21560, LOC_Os03g21620, LOC_Os03g22120, LOC_Os03g26490, LOC_Os03g29045, LOC_Os03g44050, LOC_Os03g44580, LOC_Os03g47022, LOC_Os03g47200, LOC_Os03g49800, LOC_Os03g51200, LOC_Os03g52680, LOC_Os03g53340, LOC_Os03g55850, LOC_Os03g57149, LOC_Os03g58500, LOC_Os03g59430, LOC_Os03g60130, LOC_Os03g62080, LOC_Os04g14520, LOC_Os04g33060, LOC_Os04g38560, LOC_Os04g46360, LOC_Os04g49420, LOC_Os04g49940,
LOC_Os04g50790, LOC_Os04g52450, LOC_Os04g53970, LOC_Os04g57280, LOC_Os04g58280, LOC_Os05g02230, LOC_Os05g04360, LOC_Os05g05590, LOC_Os05g05600, LOC_Os05g05880, LOC_Os05g07940, LOC_Os05g13660, LOC_Os05g14800, LOC_Os05g20590, LOC_Os05g27940, LOC_Os05g27950, LOC_Os05g33320, LOC_Os05g34950, LOC_Os05g36220, LOC_Os05g38030, LOC_Os05g41480, LOC_Os05g45310, LOC_Os05g45320, LOC_Os05g50000, LOC_Os05g51510,
LOC_Os06g04030, LOC_Os06g04380, LOC_Os06g07550, LOC_Os06g10250, LOC_Os06g11860, LOC_Os06g22390, LOC_Os06g33520, LOC_Os06g34460, LOC_Os06g39260, LOC_Os06g45820, LOC_Os06g47150, LOC_Os06g47830, LOC_Os06g47834, LOC_Os06g51220, LOC_Os07g02810, LOC_Os07g04650, LOC_Os07g05940, LOC_Os07g08760, LOC_Os07g09060, LOC_Os07g09200, LOC_Os07g32570, LOC_Os07g32590, LOC_Os07g36140, LOC_Os07g37250, LOC_Os07g38850,
LOC_Os07g38950, LOC_Os07g41000, LOC_Os07g41160, LOC_Os07g41370, LOC_Os07g41580, LOC_Os07g41694, LOC_Os07g42395, LOC_Os07g42400, LOC_Os07g42970, LOC_Os07g46640, LOC_Os07g47750, LOC_Os08g03290, LOC_Os08g03670, LOC_Os08g04500, LOC_Os08g06480, LOC_Os08g23330, LOC_Os08g25770, LOC_Os08g29750, LOC_Os08g30820, LOC_Os08g32980, LOC_Os08g33100, LOC_Os08g33190, LOC_Os08g38300, LOC_Os08g44200, LOC_Os09g09450,
LOC_Os09g10750, LOC_Os09g15170, LOC_Os09g18270, LOC_Os09g21030, LOC_Os09g23730, LOC_Os09g24990, LOC_Os09g26860, LOC_Os09g28440, LOC_Os09g30340, LOC_Os09g32430, LOC_Os09g36140, LOC_Os09g36735, LOC_Os09g37910, LOC_Os09g38020, LOC_Os10g08590, LOC_Os10g13830, LOC_Os10g18084, LOC_Os10g20990, LOC_Os10g21020, LOC_Os10g25487, LOC_Os10g28580, LOC_Os10g37480, LOC_Os10g38206, LOC_Os10g39760, LOC_Os10g41760,
LOC_Os11g03120, LOC_Os11g13850, LOC_Os11g32260, LOC_Os11g32280, LOC_Os11g32759, LOC_Os11g32859, LOC_Os11g39220, LOC_Os12g06330, LOC_Os12g06335, LOC_Os12g35360, LOC_Os12g37360, LOC_Os12g44180
